phaeogem Fistulifera solaris: formaldehyde assimilation I (serine pathway)
Organism: Fistulifera solaris
8 reactions and 49 genes.

- D-glycerate + ATP => H+ + 2-phospho-D-glycerate + ADP in the cytosol. glycerate kinase, encoded by FisN_3Hh472 and FisN_3Lh472.
- 2-phospho-D-glycerate <=> phosphoenolpyruvate + H2O in the cytosol. enolase, encoded by (FisN_1Hu001 and FisN_14Lu182) or (FisN_17Hh295 and FisN_17Lh295).
- phosphoenolpyruvate + hydrogencarbonate => phosphate + oxaloacetate in the cytosol. phosphoenolpyruvate carboxylase, encoded by (FisN_16Hh035 and FisN_14Hh009 and FisN_16Lh035 and FisN_14Lh009) or (FisN_14Lh329 and FisN_14Hh329).
- (S)-malate + NAD+ <=> oxaloacetate + NADH + H+ in the cytosol. malate dehydrogenase, encoded by (FisN_17Hh116 and FisN_17Lh116) or (FisN_17Hh106 and FisN_17Lh106).
- 2-phospho-D-glycerate <=> 3-phospho-D-glycerate in the cytosol. 2,3-bisphosphoglycerate-dependent phosphoglycerate mutase, encoded by (FisN_18Lu161) or (FisN_13Lh290 and FisN_13Hh291 and FisN_13Lh291 and FisN_13Hh290) or (FisN_5Hh469 and FisN_5Lh469) or (FisN_16Hh137 and FisN_16Lh137) or (FisN_17Hh279 and FisN_17Lh279) or (FisN_18Hh157 and FisN_18Lh157) or (FisN_1Lh314 and FisN_1Hh314) or (FisN_27Hh126 and FisN_27Lh126) or (FisN_24Hh106 and FisN_24Lh106) or (FisN_23Hh059 and FisN_23Lh059) or (FisN_3Hu266) or (FisN_2Lh533).
- L-serine + a tetrahydrofolate <=> glycine + a 5,10-methylenetetrahydrofolate + H2O in the cytosol. glycine hydroxymethyltransferase, encoded by (FisN_31Hh050 and FisN_31Lh050) or (FisN_25Lh001 and FisN_25Hh001) or (FisN_5Lh467 and FisN_5Hh467) or (FisN_3Hh050 and FisN_20Hu015 and FisN_25Hh001 and FisN_25Lh001 and FisN_3Lh050).
- D-glycerate + NAD(P)+ <=> hydroxypyruvate + NAD(P)H + H+ in the cytosol. glyoxylate/hydroxypyruvate reductase, encoded by FisN_16Hu002.
- formaldehyde + a tetrahydrofolate => a 5,10-methylenetetrahydrofolate + H2O in the cytosol. formaldehyde thf binding, no gene assigned.

Genes: FisN_1Hu001, FisN_14Lu182, FisN_17Hh295, FisN_17Lh295, FisN_3Hh472, FisN_3Lh472, FisN_31Hh050, FisN_31Lh050, FisN_25Lh001, FisN_25Hh001, FisN_5Lh467, FisN_5Hh467, FisN_3Hh050, FisN_20Hu015, FisN_3Lh050, FisN_16Hu002, FisN_17Hh116, FisN_17Lh116, FisN_17Hh106, FisN_17Lh106, FisN_16Hh035, FisN_14Hh009, FisN_16Lh035, FisN_14Lh009, FisN_14Lh329, FisN_14Hh329, FisN_18Lu161, FisN_13Lh290, FisN_13Hh291, FisN_13Lh291, FisN_13Hh290, FisN_5Hh469, FisN_5Lh469, FisN_16Hh137, FisN_16Lh137, FisN_17Hh279, FisN_17Lh279, FisN_18Hh157, FisN_18Lh157, FisN_1Lh314, FisN_1Hh314, FisN_27Hh126, FisN_27Lh126, FisN_24Hh106, FisN_24Lh106, FisN_23Hh059, FisN_23Lh059, FisN_3Hu266, FisN_2Lh533